Urea degradation in Billgrantia gudaonensis

Class: Nitrogen metabolism. Proteins placed by automatic annotation (unreviewed entries).

Sub-pathway: CO(2) and NH(3) from urea (urease route)
Step 1 of 1: urease (EC 3.5.1.5). Genes: ureC (SAMN04487954_106107, A0A1G8V775), ureA (SAMN04487954_106105, A0A1G8V7G5), ureB (SAMN04487954_106106, A0A1G8V7N4)
  urea + 2 H2O + H(+) = hydrogencarbonate + 2 NH4(+) [RHEA:20557]
